EMBL GEMs Tenacibaculum ovolyticum DSM 18103: Coenzymes and prosthetic groups
Organism: Tenacibaculum ovolyticum DSM 18103
4 reactions and 3 genes.
The model file names no subsystems; reactions are grouped by the subsystem or pathway that their identifiers have in BiGG, VMH, KEGG or MetaCyc, so a group may be only a fragment of its pathway.

1. 4 amino 5 hydroxymethyl 2 methylpyrimidine synthetase (AHMMPS_1)
   5-amino-1-(5-phospho-D-ribosyl)imidazole + H2O -> 4-Amino-5-hydroxymethyl-2-methylpyrimidine + Glycolaldehyde + 0.5 O2 + Phosphate  (cytosol)
   Genes: WP_028887443.1

2. Uroporphyrinogen methyltransferase (UPP3MT_2), EC 2.1.1.107
   2 S-Adenosyl-L-methionine + Uroporphyrinogen III -> 2 S-Adenosyl-L-homocysteine + 2 H+ + Dihydrosirohydrochlorin  (cytosol)
   Genes: WP_028888188.1

3. Sirohydrochlorin dehydrogenase  NAD (SHCHD2_1), EC 1.3.1.76
   NAD+ + Dihydrosirohydrochlorin -> H+ + NADH + Sirohydrochlorin  (cytosol)

4. Sirohydrochlorin ferrochetalase (SHCHF_2), EC 4.99.1.4
   Fe2+ + Sirohydrochlorin -> 2 H+ + Siroheme  (cytosol)
   Genes: WP_028890475.1

Genes: WP_028887443.1, WP_028890475.1, WP_028888188.1